Organism: Coraliomargarita sinensis. Proteins placed by automatic annotation (unreviewed entries).

Member: UDP-glucose 4-epimerase (EC 5.1.3.2). Genes: galE (DDZ13_10955, A0A317ZHK5)
  UDP-alpha-D-glucose = UDP-alpha-D-galactose [RHEA:22168]

Pathway: galactose metabolism (carbohydrate metabolism) in Coraliomargarita sinensis.
